# Hippo signaling pathway - multiple species - Cynoglossus semilaevis (tongue sole)
KEGG pathway csem04392
Organism: Cynoglossus semilaevis (tongue sole) (Eukaryotes > Animals > Fishes > other Teleostei)
Genes are placed on KEGG's reference pathway by orthology. The organism may not use every step.
Class: Environmental Information Processing > Signal transduction

Hippo signaling pathways control diverse aspects of cell proliferation, survival, and morphogenesis in eukaryotes. The core organization of these networks is conserved over a billion years of evolution, with related forms described in animals and fungi. In Drosophila and mammals, Hippo/MST co-operate with Mats/Mob1 and Salvador/WW45 to activate Warts/LATS, which negatively regulates Yorkie/YAP. Yorkie/YAP interact with Scalloped/TEAD to promote gene transcriptions and control organ size through the balance between cell proliferation and apoptosis. In C. elegans, WTS-1 YAP-1 EGL-44 axis is conserved and regulates thermotolerance and healthy lifespan. In S. cerevisiae, the LATS-related Dbf2 or Dbf20 kinase in complex with Mob1 controls mitotic exit and cytokinesis, and the Hippo/MST family of kinases, STE-20, modulates Tec1, the putative yeast TEAD ortholog.

Interactions and regulation (reference wiring, genes placed by orthology):
- Key: -> activation, -| inhibition, => induced expression, =| repressed expression, --- binding, -+- dissociation, ..> indirect effect, -/- lost interaction, ... state change.
- dchs2 -> the complex of wwc1 + nf2b/nf2a + frmd6/zgc:172136 (indirect effect)
- rassf1 -> stk3
- stk3 -> lats1/lats2; 103389989 [MOB1] (phosphorylation)
- lats1/lats2 -| yap1/103395116 [YAP1] (phosphorylation)
- rassf6 -| stk3
- fat4/103390856 [FAT4] -> the complex of wwc1 + nf2b/nf2a + frmd6/zgc:172136 (indirect effect)
- csnk1e -> the complex of wwc1 + nf2b/nf2a + frmd6/zgc:172136 (indirect effect)
- wwc1 -> the complex of sav1 + stk3 (indirect effect)
- rassf4a/rassf2a -| stk3
- wtip/ajuba/limd1a -| sav1; lats1/lats2
- yap1/103395116 [YAP1] --- tead4 group (tead4, tead3b, tead1b, 103379680 [TEAD], 103384553 [TEAD])
- dchs2 -> the complex of wwc1 + nf2b/nf2a (indirect effect)
- fat4/103390856 [FAT4] -> the complex of wwc1 + nf2b/nf2a (indirect effect)
- csnk1e -> the complex of wwc1 + nf2b/nf2a (indirect effect)
- wwc1 -> the complex of sav1 + stk3 (indirect effect)
- lats1/lats2 -| yap1/103395116 [YAP1]
- pak1 -> tead4 group (indirect effect)

Genes:
- pak1 (103377945): serine/threonine-protein kinase PAK 1 [K04409; EC 2.7.11.1]
- stk3 (103394381): serine/threonine-protein kinase 3 [K04412]
- 103389989: MOB kinase activator 1B isoform X1 [K06685]
- lats1 (103381111): serine/threonine-protein kinase LATS1 [K08791; EC 2.7.11.1]
- lats2 (103391987): serine/threonine-protein kinase LATS2 [K08791; EC 2.7.11.1]
- csnk1e (103382085): casein kinase I-like [K08960; EC 2.7.11.1]
- csnk1e (103393353): casein kinase I [K08960; EC 2.7.11.1]
- 103379680: transcriptional enhancer factor TEF-1-like isoform X1 [K09448]
- tead4 (103380343): transcriptional enhancer factor TEF-3-like isoform X1 [K09448]
- 103384553: transcriptional enhancer factor TEF-5-like [K09448]
- tead3b (103386544): transcriptional enhancer factor TEF-5 isoform X1 [K09448]
- tead1b (103398408): transcriptional enhancer factor TEF-1 isoform X1 [K09448]
- rassf1 (103385652): Ras association domain-containing protein 1 [K09850]
- rassf1 (103385801): Ras association domain-containing protein 1 [K09850]
- rassf4a (103387350): Ras association domain-containing protein 2/4 [K09851]
- rassf2a (103397786): Ras association domain-containing protein 2/4 [K09851]
- rassf6 (103390309): Ras association domain-containing protein 6 [K09854]
- dchs2 (103383608): protocadherin-23 [K16507]
- fat4 (103390662): protocadherin Fat 4 [K16669]
- 103390856: protocadherin Fat 4 [K16669]
- wtip (103379342): Wilms tumor protein 1-interacting protein [K16682]
- ajuba (103388257): LIM domain-containing protein ajuba [K16682]
- limd1a (103388477): LIM domain-containing protein 1 [K16682]
- nf2b (103395004): merlin [K16684]
- nf2a (103397842): merlin [K16684]
- wwc1 (103395740): protein KIBRA [K16685]
- sav1 (103380859): scaffold protein salvador [K16686]
- yap1 (103377837): transcriptional coactivator YAP1 [K16687]
- 103395116: transcriptional coactivator YAP1 [K16687]
- zgc:172136 (103387271): FERM domain-containing protein 1 [K16821]
- frmd6 (103380661): FERM domain-containing protein 6 [K16822]
